HCFC1: predicted functional interactions
Reactome functional interaction network. Organism: Homo sapiens.

HCFC1 has a predicted functional interaction (classifier score) with CBX8 (0.88), CHD8 (0.92), CSNK2A1 (0.88), CTBP2 (0.91), DR1 (0.93), EED (0.91), EEF1D (0.88), EP400 (0.94), FHL2 (0.88), GAPDH (0.88), HDAC1 (0.88), HSP90AA1 (0.88), HSP90AB1 (0.88), HSPA1A (0.88), HSPA5 (0.88), HSPA8 (0.93), IRF2 (0.91), KLF5 (0.88), KMT2D (0.90), LMNA (0.88), MAP3K7 (0.89), NCOR1 (0.88), NFE2L3 (0.91), PAXIP1 (0.90), PHF8 (0.90), PSIP1 (0.91), RBBP4 (0.93), RBBP7 (0.95), RPA1 (0.89), RTF1 (0.88), RUVBL1 (0.89), RUVBL2 (0.88), SETD1B (0.94), SIN3B (0.93), SIRT7 (0.91), SMARCB1 (0.89), SMARCC2 (0.91), SPEN (0.91), SUDS3 (0.91), SUZ12 (0.91), TAF15 (0.90), TAF6 (0.94), TOP1 (0.90), TRIM28 (0.88), XRCC6 (0.88), YBX1 (0.88), YEATS2 (0.96), ZBTB38 (0.91).